Pathway: Flagellar assembly - Rubrobacter radiotolerans
KEGG pathway rrd02040
Organism: Rubrobacter radiotolerans (Prokaryotes > Bacteria > Actinomycetota > Rubrobacter)
Derived from the reference map by orthology, which does not show that the pathway is active here.
Class: Cellular Processes > Cell motility

Genes
- RradSPS_0373: sigma70-ECF: RNA polymerase sigma factor, sigma-70 family [K03086]
- RradSPS_0506: sigma70-ECF: RNA polymerase sigma factor, sigma-70 family [K03086]
- RradSPS_0776: sigma70-ECF: RNA polymerase sigma factor, sigma-70 family [K03086]
- RradSPS_0963: sigma70-ECF: RNA polymerase sigma factor, sigma-70 family [K03086]
- RradSPS_1218: sigma70-ECF: RNA polymerase sigma factor, sigma-70 family [K03086]
- RradSPS_1403: RNA polymerase sigma factor, FliA/WhiG family [K02405]
